One subsystem of EMBL GEMs Nocardiopsis trehalosi NBRC 14201, a genome-scale metabolic model of Nocardiopsis trehalosi NBRC 14201: 4 reactions and 2 genes.
The model file names no subsystems; reactions are grouped by the subsystem or pathway that their identifiers have in BiGG, VMH, KEGG or MetaCyc, so a group may be only a fragment of its pathway.

1. Galactose 1 phosphate uridylyltransferase, EC 2.7.7.64
   Alpha-D-Galactose 1-phosphate + H+ + UTP <=> Diphosphate + UDPgalactose  (cytosol)
   Genes: WP_067968723.1

2. Raffinose galactohydrolase, EC 3.2.1.22
   H2O + Raffinose => D-Galactose + Sucrose  (cytosol)
   Genes: WP_084468629.1

3. Beta-glucuronidase (tryptophanyl)
   H2O + Tryptophanyl-beta-D-glucuronide => D-Glucuronate + H+ + L-Tryptophan  (cytosol)

4. Glucuronosyltransferase (tryptophanyl)
   L-Tryptophan + UDP-D-glucuronate <=> UDP + Tryptophanyl-beta-D-glucuronide  (cytosol)

Subsystem: Galactose metabolism